# Mrps22
Organism: Mus musculus (translated from human by orthology)
Identifier: Q9CXW2
Protein name: Small ribosomal subunit protein mS22

Regulation collected from pathway and interaction resources:
Binding partners, no direction known: Nfkbil1 [InnateDB, SPIKE; PMID 17353931, 17145710]